Linoleic acid metabolism - Nomascus leucogenys (northern white-cheeked gibbon)
KEGG pathway nle00591
Organism: Nomascus leucogenys (northern white-cheeked gibbon) (Eukaryotes > Animals > Mammals > Primates)
The steps and any description are KEGG's general ones. This genome's genes are matched to them by orthology.
Class: Metabolism > Lipid metabolism

Reactions:
Phosphatidylcholine => Linoleate. Phosphatidylcholine + H2O <=> 1-Acyl-sn-glycero-3-phosphocholine + Linoleate (R07064, EC 3.1.1.4). Catalysed by secretory phospholipase A2: PLA2G1B (100583584), PLA2G3 (100585880), PLA2G12A (100591114), PLA2G2E (100595315), PLA2G2A (100595649), PLA2G5 (100596670), PLA2G2D (100597118), PLA2G2F (100597459), PLA2G12B (100599603), PLA2G2C (100601293), PLA2G10 (101179281), 115831166; phospholipase B1, membrane-associated: PLB1 (100593200); cytosolic phospholipase A2: PLA2G4C (100587969), PLA2G4A (100591421), 100591987, PLA2G4E (100593220), PLA2G4D (100593575), PLA2G4F (100593907); calcium-independent phospholipase A2: PLA2G6 (100605211); HRAS-like suppressor 3: PLAAT2 (100592698), PLAAT3 (100593041).
Linoleate => (9Z,11E)-(13S)-13-Hydroperoxyoctadeca-9,11-dienoic acid. Linoleate + Oxygen <=> (9Z,11E)-(13S)-13-Hydroperoxyoctadeca-9,11-dienoic acid (R03626, EC 1.13.11.33). Catalysed by arachidonate 15-lipoxygenase: ALOX15 (100598410).
Linoleate => 9(10)-EpOME. Linoleate + Oxygen + NADPH + H+ <=> 9(10)-EpOME + NADP+ + H2O (R07055, EC 1.14.14.1, 1.14.14.-). Catalysed by cytochrome P450 family 1 subfamily A2: CYP1A2 (100586622); cytochrome P450 family 2 subfamily E1: CYP2E1 (100594173); cytochrome P450 family 2 subfamily J: CYP2J2 (100589053); cytochrome P450 family 3 subfamily A4: 100593175; cytochrome P450 family 2 subfamily C8: CYP2C8 (100602226); cytochrome P450 family 2 subfamily C9: 100591471; cytochrome P450 family 2 subfamily C19: CYP2C19 (100601437).
Linoleate => 12(13)-EpOME. Linoleate + Oxygen + NADPH + H+ <=> 12(13)-EpOME + NADP+ + H2O (R07056, EC 1.14.14.1, 1.14.14.-). Catalysed by cytochrome P450 family 1 subfamily A2: CYP1A2; cytochrome P450 family 2 subfamily E1: CYP2E1; cytochrome P450 family 2 subfamily J: CYP2J2; cytochrome P450 family 3 subfamily A4: 100593175; cytochrome P450 family 2 subfamily C8: CYP2C8; cytochrome P450 family 2 subfamily C9: 100591471; cytochrome P450 family 2 subfamily C19: CYP2C19.
